Path2Models BMID000000141055: Glycosaminoglycan biosynthesis - chondroitin sulfate / dermatan sulfate
Organism: Glycine max
1 reaction and 1 gene.
The model assigns no subsystems; reactions are grouped by the KEGG pathway of their KEGG reaction, so a group may be only a fragment of its pathway. Arrows are two-way because the pipeline did not curate directions.

1. MNXR59967_i, EC 2.4.2.26
   H(+) + UDP + D-Xylosylprotein ⇌ UDP-alpha-D-xylose + Protein serine  (intracellular)
   Genes: LOC100820204